Glycolysis in Johnevansia muelleri (SeqCode)

Class: Carbohydrate degradation. Proteins placed by automatic annotation (unreviewed entries).

Sub-pathway: D-glyceraldehyde 3-phosphate and glycerone phosphate from D-glucose
Step 2 of 4: glucose-6-phosphate isomerase (EC 5.3.1.9). Genes: pgi (CEM_033, A0A078KH80)
  alpha-D-glucose 6-phosphate = beta-D-fructose 6-phosphate [RHEA:11816]

Not placed at a step:
Other members. Genes: eno (CEM_212, A0A078KE90)
